# External stimuli response > symbiont > solute transport

Organism: Allium sativum
Source: MapMan bin assignment (PLAZA 5.0)

External stimuli response > symbiont > solute transport > lipid transporter (STR) (5):
Asa0G02065, Asa4G00412, Asa4G00413, Asa7G05312, Asa8G02107

Identifier: 26.10.4
Parent bin: External stimuli response > symbiont
Child terms with annotated genes: External stimuli response > symbiont > solute transport > lipid transporter (STR) (5)
